# Solute transport > carrier-mediated transport > MOP superfamily

Organism: Dioscorea dumetorum
Source: MapMan bin assignment (PLAZA 5.0)

Solute transport > carrier-mediated transport > MOP superfamily > MATE family (75):
- DDU445G0075
- DDU029G0010
- DDU407G0525
- DDU512G0049
- DDU721G0025
- DDU506G0224
- DDU281G0017
- DDU327G0015
- DDU469G0298
- DDU440G0124
- DDU689G0364
- DDU358G0017
- DDU556G0937
- DDU556G0766
- DDU469G0249
- DDU476G0002
- DDU089G0008
- DDU240G0026
- DDU613G0128
- DDU328G0004
- DDU500G0124
- DDU721G0110
- DDU743G0038
- DDU785G0004
- DDU029G0089
- DDU565G0369
- DDU720G0008
- DDU002G0236
- DDU895G0001
- DDU721G0080
- DDU281G0007
- DDU324G0046
- DDU256G0161
- DDU613G0173
- DDU029G0057
- DDU512G0132
- DDU512G0332
- DDU256G0378
- DDU239G0003
- DDU305G0004
- DDU914G0230
- DDU801G0456
- DDU689G0242
- DDU521G0484
- DDU272G0231
- DDU272G0043
- DDU272G0407
- DDU588G0023
- DDU111G0006
- DDU565G0307
- DDU613G0171
- DDU403G0022
- DDU637G0069
- DDU272G0016
- DDU681G0070
- DDU693G0864
- DDU565G0376
- DDU222G0027
- DDU314G0374
- DDU590G0015
- DDU068G0020
- DDU693G0849
- DDU327G0010
- DDU293G0001
- DDU059G0069
- DDU273G0153
- DDU801G0361
- DDU736G0021
- DDU281G0024
- DDU914G0208
- DDU565G0065
- DDU720G0001
- DDU506G0028
- DDU565G0159
- DDU801G0447

Solute transport > carrier-mediated transport > MOP superfamily > lipid-linked oligosaccharide transporter (RFT) (2):
DDU598G0008, DDU102G0036

Identifier: 24.2.4
Parent bin: Solute transport > carrier-mediated transport
Child terms with annotated genes: Solute transport > carrier-mediated transport > MOP superfamily > MATE family (75); Solute transport > carrier-mediated transport > MOP superfamily > lipid-linked oligosaccharide transporter (RFT) (2)
